# nicotine pharmacodynamics pathway

Organism: Chinchilla lanigera
Source: Rat Genome Database Pathway Ontology annotations
Evidence codes: ISO sequence orthology

The pathway of nicotine-target interaction and of the biochemical or physiological responses to drug. Nicotine is an agonist of the nicotinic acetylcholine receptors and exerts stimulatory roles. It is also responsible for tobacco dependence.  Prolonged exposure and high levels of nicotine can have toxic effects. Genetic variations can cause differences in the response of the organism to the drug.

Genes annotated directly: ISO from SMPDB (31):
- Adra1a (adrenoceptor alpha 1A)
- Aox1 (aldehyde oxidase 1)
- Atp1a1 (ATPase Na+/K+ transporting subunit alpha 1)
- Atp1a2 (ATPase Na+/K+ transporting subunit alpha 2)
- Atp1a3 (ATPase Na+/K+ transporting subunit alpha 3)
- Atp1b1 (ATPase Na+/K+ transporting subunit beta 1)
- Atp1b2 (ATPase Na+/K+ transporting subunit beta 2)
- Atp1b3 (ATPase Na+/K+ transporting subunit beta 3)
- Atp1b4 (ATPase Na+/K+ transporting family member beta 4)
- Cacna1a (calcium voltage-gated channel subunit alpha1 A)
- Cacna2d2 (calcium voltage-gated channel auxiliary subunit alpha2delta 2)
- Cacnb1 (calcium voltage-gated channel auxiliary subunit beta 1)
- Chrna3 (cholinergic receptor nicotinic alpha 3 subunit)
- Chrna4 (cholinergic receptor nicotinic alpha 4 subunit)
- Chrnb2 (cholinergic receptor nicotinic beta 2 subunit)
- Drd1 (dopamine receptor D1)
- Fxyd2 (FXYD domain containing ion transport regulator 2)
- Grin1 (glutamate ionotropic receptor NMDA type subunit 1)
- Grin2a (glutamate ionotropic receptor NMDA type subunit 2A)
- Grin3a (glutamate ionotropic receptor NMDA type subunit 3A)
- Htr1a (5-hydroxytryptamine receptor 1A)
- Kcnd2 (potassium voltage-gated channel subfamily D member 2)
- Kcnip2 (potassium voltage-gated channel interacting protein 2)
- Oprm1 (opioid receptor mu 1)
- Pcsk2 (proprotein convertase subtilisin/kexin type 2)
- Pomc (proopiomelanocortin)
- Scn10a (sodium voltage-gated channel alpha subunit 10)
- Scn1b (sodium voltage-gated channel beta subunit 1)
- Slc6a2 (solute carrier family 6 member 2)
- Slc6a3 (solute carrier family 6 member 3)
- Slc6a4 (solute carrier family 6 member 4)

Identifier: PW:0001450
Parent terms: is a nicotine drug pathway
